Base excision repair - Sporosarcina pasteurii
KEGG pathway spae03410
Organism: Sporosarcina pasteurii (Prokaryotes > Bacteria > Bacilli > Sporosarcina)
Genes are placed on KEGG's reference pathway by orthology. The organism may not use every step.
Only part of this genome's gene assignments is listed here.
Class: Genetic Information Processing > Replication and repair

Base excision repair (BER) is the predominant DNA damage repair pathway for the processing of small base lesions, derived from oxidation and alkylation damages. BER is normally defined as DNA repair initiated by lesion-specific DNA glycosylases and completed by either of the two sub-pathways: short-patch BER where only one nucleotide is replaced and long-patch BER where 2-13 nucleotides are replaced. Each sub-pathway of BER relies on the formation of protein complexes that assemble at the site of the DNA lesion and facilitate repair in a coordinated fashion. This process of complex formation appears to provide an increase in specificity and efficiency to the BER pathway, thereby facilitating the maintenance of genome integrity by preventing the accumulation of highly toxic repair intermediates.

Genes
- xth (E2C16_07875): exodeoxyribonuclease III [K01142; EC 3.1.11.2]
- E2C16_06295: deoxyribonuclease IV [K01151; EC 3.1.21.2]
- E2C16_09505: DNA-3-methyladenine glycosylase 2 family protein [K01247; EC 3.2.2.21]
- ligA (E2C16_00055): NAD-dependent DNA ligase LigA [K01972; EC 6.5.1.2]
- polA (E2C16_02815): DNA polymerase I [K02335; EC 2.7.7.7]
- mutY (E2C16_00440): A/G-specific adenine glycosylase [K03575; EC 3.2.2.31]
- E2C16_11830: uracil-DNA glycosylase [K03648; EC 3.2.2.27]
- E2C16_14860: DNA-3-methyladenine glycosylase [K03652; EC 3.2.2.21]
- recJ (E2C16_05030): single-stranded-DNA-specific exonuclease RecJ [K07462; EC 3.1.-.-]
- mutM (E2C16_02820): bifunctional DNA-formamidopyrimidine glycosylase/DNA-(apurinic or apyrimidinic site) lyase [K10563; EC 3.2.2.23, 4.2.99.18]
- nth (E2C16_07305): endonuclease III [K10773; EC 3.2.2.-, 4.2.99.18]
- E2C16_12010: uracil-DNA glycosylase [K21929; EC 3.2.2.27]
- E2C16_14835: uracil-DNA glycosylase [K21929; EC 3.2.2.27]
